Pentose phosphate pathway in Haloferax marisrubri

Class: Carbohydrate degradation. Proteins placed by automatic annotation (unreviewed entries).

Sub-pathway: D-ribose 5-phosphate from D-ribulose 5-phosphate (non-oxidative stage)
Step 1 of 1: ribose-5-phosphate isomerase (EC 5.3.1.6). Genes: rpiA (AUR65_003090, A0A2P4NUM9)
  aldehydo-D-ribose 5-phosphate = D-ribulose 5-phosphate [RHEA:14657]

Sub-pathway: D-ribulose 5-phosphate from D-glucose 6-phosphate (oxidative stage)
Step 1 of 3: glucose-6-phosphate dehydrogenase [NAD(P)(+)] (EC 1.1.1.363). Genes: AUR65_018835 (A0A2P4NL14)
  D-glucose 6-phosphate + NAD(+) = 6-phospho-D-glucono-1,5-lactone + NADH + H(+) [RHEA:38215]

Not placed at a step:
Member: phosphogluconate dehydrogenase (NAD(+)-dependent, decarboxylating) (EC 1.1.1.343). Genes: gnd (AUR65_007415, A0A2P4NQA3)
  6-phospho-D-gluconate + NAD(+) = D-ribulose 5-phosphate + CO2 + NADH [RHEA:33023]
